Tyrosine metabolism - Rhodococcus antarcticus
KEGG pathway rant00350
Organism: Rhodococcus antarcticus (Prokaryotes > Bacteria > Actinomycetota > Rhodococcus)
The steps and any description are KEGG's general ones. This genome's genes are matched to them by orthology.
Class: Metabolism > Amino acid metabolism

Reactions:
* L-Tyrosine <=> 3-(4-Hydroxyphenyl)pyruvate. L-Tyrosine + 2-Oxoglutarate <=> 3-(4-Hydroxyphenyl)pyruvate + L-Glutamate (R00734, EC 2.6.1.9). Catalysed by histidinol-phosphate aminotransferase: RHODO2019_09615, cobC (RHODO2019_10385), hisC (RHODO2019_15590).
* Tyramine => 4-Hydroxyphenylacetaldehyde. Tyramine + H2O + Oxygen <=> 4-Hydroxyphenylacetaldehyde + Ammonia + Hydrogen peroxide (R02382, EC 1.4.3.21). Catalysed by primary-amine oxidase: RHODO2019_19000.
* 2,5-Dihydroxybenzoate => Maleylpyruvate. 2,5-Dihydroxybenzoate + Oxygen <=> Maleylpyruvate (R02656, EC 1.13.11.4). Catalysed by gentisate 1,2-dioxygenase: RHODO2019_18220.
* Maleylpyruvate <=> 3-Fumarylpyruvate (R03868, EC 5.2.1.4). Catalysed by maleylpyruvate isomerase: RHODO2019_18230.
* 3-Fumarylpyruvate => Pyruvate + Fumarate. 3-Fumarylpyruvate + H2O <=> Fumarate + Pyruvate (R01085, EC 3.7.1.5). Catalysed by acylpyruvate hydrolase: RHODO2019_18225.
* Succinate semialdehyde => Succinate. Succinate semialdehyde + NAD+ + H2O <=> Succinate + NADH + H+ (R00713, EC 1.2.1.16). Catalysed by succinate-semialdehyde dehydrogenase / glutarate-semialdehyde dehydrogenase: RHODO2019_12515, RHODO2019_13205.
* Succinate semialdehyde => Succinate. Succinate semialdehyde + NADP+ + H2O <=> Succinate + NADPH + H+ (R00714, EC 1.2.1.16, 1.2.1.79). Catalysed by succinate-semialdehyde dehydrogenase / glutarate-semialdehyde dehydrogenase: RHODO2019_12515, RHODO2019_13205.
* Dopamine => 3,4-Dihydroxyphenylacetaldehyde. Dopamine + H2O + Oxygen <=> 3,4-Dihydroxyphenylacetaldehyde + Ammonia + Hydrogen peroxide (R04300, EC 1.4.3.21). Catalysed by primary-amine oxidase: RHODO2019_19000.
* 3,4-Dihydroxyphenylethyleneglycol <=> 3,4-Dihydroxymandelaldehyde. 3,4-Dihydroxyphenylethyleneglycol + NAD+ <=> 3,4-Dihydroxymandelaldehyde + NADH + H+ (R04880, EC 1.1.1.1). Catalysed by S-(hydroxymethyl)glutathione dehydrogenase / alcohol dehydrogenase: RHODO2019_15865.
